Fatty acids biosynthesis in Pseudonocardia autotrophica NBRC 12743

Genome GCF_003945385.1 (Actinomycetota); 14 of 15 orthologous groups present.

- AccA, Acetyl-CoA carboxylase alpha subunit (COG0825; EC 6.4.1.2): Pdca_RS01360 (WP_174824275.1, 501 aa)
- AccB, Biotin carboxyl carrier protein (COG0511): Pdca_RS17030 (WP_085911020.1, 81 aa)
- AccC, Biotin carboxylase (COG0439; EC 6.3.4.14): Pdca_RS02230 (WP_232021382.1, 398 aa)
- AccD, Acetyl-CoA carboxylase beta subunit (COG0777; EC 6.4.1.2): Pdca_RS01360 (WP_174824275.1, 501 aa)
- FabD, Malonyl CoA-acyl carrier protein transacylase (COG0331; EC 2.3.1.39): Pdca_RS10265 (WP_085915276.1, 307 aa)
- FabH, 3-oxoacyl-[acyl-carrier-protein] synthase III (COG0332; EC 2.3.1.41;EC 2.3.1.180): Pdca_RS07400 (WP_085915429.1, 650 aa), Pdca_RS10260 (WP_166665930.1, 329 aa), Pdca_RS13055 (WP_085911375.1, 348 aa), Pdca_RS13100 (WP_085911383.1, 346 aa)
- FabG, 3-oxoacyl-[acyl-carrier-protein] reductase (COG1028; EC 1.1.1.100): Pdca_RS01275 (WP_085911919.1, 257 aa), Pdca_RS01860 (WP_085911825.1, 277 aa), Pdca_RS01890 (WP_085911819.1, 248 aa), Pdca_RS02480 (WP_085913594.1, 239 aa), Pdca_RS02935 (WP_085916511.1, 253 aa), Pdca_RS03015 (WP_085916772.1, 284 aa), Pdca_RS03870 (WP_085914506.1, 257 aa), Pdca_RS04080 (WP_085915190.1, 265 aa), Pdca_RS04105 (WP_085915194.1, 269 aa), Pdca_RS04115 (WP_085915196.1, 247 aa), Pdca_RS04145 (WP_085915201.1, 245 aa), Pdca_RS04175 (WP_085915205.1, 251 aa), Pdca_RS04190 (WP_197719919.1, 249 aa), Pdca_RS04715 (WP_232021416.1, 268 aa), Pdca_RS06865 (WP_085914007.1, 321 aa), Pdca_RS07390 (WP_085915431.1, 255 aa), Pdca_RS09625 (WP_085912446.1, 246 aa), Pdca_RS12420 (WP_085914872.1, 274 aa), Pdca_RS12520 (WP_085914862.1, 282 aa), Pdca_RS12890 (WP_232021675.1, 251 aa), Pdca_RS13150 (WP_232021554.1, 245 aa), Pdca_RS13230 (WP_085911407.1, 477 aa), Pdca_RS14560 (WP_085914358.1, 254 aa), Pdca_RS14685 (WP_085912166.1, 253 aa), Pdca_RS14955 (WP_085912119.1, 248 aa), Pdca_RS15910 (WP_085913851.1, 258 aa), Pdca_RS16150 (WP_085912207.1, 256 aa), Pdca_RS16195 (WP_085912214.1, 236 aa), Pdca_RS16650 (WP_085912290.1, 302 aa), Pdca_RS16840 (WP_085912320.1, 254 aa), Pdca_RS17410 (WP_085911076.1, 257 aa), Pdca_RS17445 (WP_085911083.1, 252 aa), Pdca_RS17460 (WP_085911086.1, 253 aa), Pdca_RS17685 (WP_085911265.1, 251 aa), Pdca_RS17690 (WP_232021026.1, 268 aa), Pdca_RS18330 (WP_085911225.1, 271 aa), Pdca_RS18335 (WP_085911289.1, 252 aa), Pdca_RS18355 (WP_085911229.1, 262 aa), Pdca_RS18620 (WP_158092153.1, 254 aa), Pdca_RS18750 (WP_085912800.1, 251 aa), Pdca_RS18755 (WP_085912799.1, 290 aa), Pdca_RS18790 (WP_085912793.1, 279 aa), Pdca_RS18870 (WP_085912779.1, 249 aa), Pdca_RS18875 (WP_085912778.1, 268 aa), Pdca_RS19190 (WP_085912725.1, 242 aa), Pdca_RS19400 (WP_085915101.1, 269 aa), Pdca_RS19410 (WP_232021057.1, 265 aa), Pdca_RS19430 (WP_085915105.1, 246 aa), Pdca_RS19440 (WP_085915106.1, 248 aa), Pdca_RS19495 (WP_208115256.1, 155 aa), Pdca_RS19500 (WP_085915112.1, 280 aa), Pdca_RS19530 (WP_085915118.1, 301 aa), Pdca_RS19570 (WP_085915124.1, 252 aa), Pdca_RS19590 (WP_085915128.1, 254 aa), Pdca_RS20525 (WP_085913071.1, 250 aa), Pdca_RS21660 (WP_085914693.1, 323 aa), Pdca_RS22240 (WP_085914323.1, 251 aa), Pdca_RS23325 (WP_085913486.1, 282 aa), Pdca_RS23575 (WP_085913529.1, 288 aa), Pdca_RS23580 (WP_085913530.1, 304 aa), Pdca_RS23705 (WP_085913230.1, 308 aa), Pdca_RS23795 (WP_085913216.1, 300 aa), Pdca_RS24215 (WP_085913144.1, 242 aa), Pdca_RS24300 (WP_085913130.1, 248 aa), Pdca_RS24800 (WP_085915652.1, 240 aa), Pdca_RS24840 (WP_085915878.1, 254 aa), Pdca_RS24860 (WP_085915882.1, 269 aa), Pdca_RS24965 (WP_085915900.1, 305 aa), Pdca_RS26595 (WP_085910847.1, 245 aa), Pdca_RS27985 (WP_085914806.1, 264 aa), Pdca_RS29280 (WP_085915871.1, 257 aa), Pdca_RS29645 (WP_085910670.1, 254 aa), Pdca_RS29715 (WP_085910725.1, 249 aa), Pdca_RS29795 (WP_085910644.1, 248 aa), Pdca_RS30615 (WP_197719853.1, 260 aa), Pdca_RS31055 (WP_085910437.1, 246 aa), Pdca_RS31820 (WP_085913323.1, 455 aa), Pdca_RS32380 (WP_085915927.1, 297 aa), Pdca_RS32390 (WP_085915925.1, 275 aa), Pdca_RS34670 (WP_125911732.1, 212 aa)
- FabI, Enoyl-[acyl-carrier-protein] reductase (COG0623; EC 1.3.1.9): Pdca_RS11970 (WP_085916879.1, 261 aa), Pdca_RS16200 (WP_085912215.1, 258 aa)
- FabB, 3-oxoacyl-[acyl-carrier-protein] synthase (COG0304; EC 2.3.1.41): Pdca_RS10250 (WP_085915275.1, 415 aa)
- PaaJ, Acetyl-CoA acetyltransferase (COG0183; EC 2.3.1.9): Pdca_RS00775 (WP_085916322.1, 454 aa), Pdca_RS01875 (WP_085911822.1, 396 aa), Pdca_RS03825 (WP_197719913.1, 406 aa), Pdca_RS04090 (WP_085915192.1, 398 aa), Pdca_RS04155 (WP_197719918.1, 384 aa), Pdca_RS05230 (WP_085911575.1, 406 aa), Pdca_RS07445 (WP_085916861.1, 388 aa), Pdca_RS14680 (WP_085912167.1, 382 aa), Pdca_RS17700 (WP_085911124.1, 395 aa), Pdca_RS18345 (WP_232021046.1, 376 aa), Pdca_RS19390 (WP_232021055.1, 385 aa), Pdca_RS19485 (WP_174824328.1, 345 aa), Pdca_RS19585 (WP_085915127.1, 390 aa), Pdca_RS24805 (WP_085915653.1, 390 aa), Pdca_RS24970 (WP_085915901.1, 382 aa), Pdca_RS26590 (WP_085910848.1, 408 aa), Pdca_RS26875 (WP_085910800.1, 395 aa), Pdca_RS29660 (WP_085910727.1, 397 aa), Pdca_RS31565 (WP_085913286.1, 403 aa), Pdca_RS31825 (WP_085913324.1, 455 aa), Pdca_RS32410 (WP_158092317.1, 382 aa)
- FadB, 3-hydroxyacyl-CoA dehydrogenase (COG1250; EC 1.1.1.35): Pdca_RS03830 (WP_085914499.1, 725 aa), Pdca_RS08770 (WP_085913711.1, 309 aa), Pdca_RS16155 (WP_085912208.1, 326 aa), Pdca_RS17540 (WP_232021022.1, 331 aa), Pdca_RS26900 (WP_085910796.1, 594 aa), Pdca_RS30465 (WP_085910542.1, 172 aa), Pdca_RS30555 (WP_085910525.1, 293 aa)
- CaiD, Enoyl-CoA hydratase/carnithine racemase (COG1024; EC 4.2.1.17;EC 4.2.1.149): Pdca_RS00260 (WP_085914098.1, 281 aa), Pdca_RS01330 (WP_085911911.1, 281 aa), Pdca_RS01855 (WP_085911826.1, 277 aa), Pdca_RS03830 (WP_085914499.1, 725 aa), Pdca_RS04245 (WP_085915215.1, 279 aa), Pdca_RS06710 (WP_085913980.1, 271 aa), Pdca_RS06945 (WP_085914019.1, 573 aa), Pdca_RS08760 (WP_085913713.1, 295 aa), Pdca_RS10490 (WP_085916022.1, 259 aa), Pdca_RS12590 (WP_085911299.1, 253 aa), Pdca_RS14460 (WP_085914378.1, 260 aa), Pdca_RS14500 (WP_085914370.1, 449 aa), Pdca_RS14570 (WP_085914356.1, 243 aa), Pdca_RS14705 (WP_085912162.1, 258 aa), Pdca_RS14795 (WP_232021579.1, 255 aa), Pdca_RS16395 (WP_085912245.1, 246 aa), Pdca_RS17230 (WP_197719744.1, 259 aa), Pdca_RS17695 (WP_085911123.1, 254 aa), Pdca_RS18390 (WP_085911235.1, 295 aa), Pdca_RS19420 (WP_085915103.1, 262 aa), Pdca_RS19460 (WP_085915109.1, 343 aa), Pdca_RS19510 (WP_085915114.1, 260 aa), Pdca_RS19545 (WP_085915120.1, 271 aa), Pdca_RS19550 (WP_085915158.1, 267 aa), Pdca_RS19560 (WP_085915122.1, 259 aa), Pdca_RS20840 (WP_085913107.1, 278 aa), Pdca_RS21760 (WP_085914652.1, 262 aa), Pdca_RS22895 (WP_085913415.1, 270 aa), Pdca_RS23150 (WP_085913453.1, 264 aa), Pdca_RS24135 (WP_085913159.1, 269 aa), Pdca_RS24760 (WP_085915644.1, 286 aa), Pdca_RS24945 (WP_085915896.1, 257 aa), Pdca_RS24995 (WP_125911544.1, 290 aa), Pdca_RS26750 (WP_085910817.1, 259 aa), Pdca_RS26960 (WP_085910788.1, 257 aa), Pdca_RS29510 (WP_085915832.1, 262 aa), Pdca_RS29650 (WP_085910669.1, 260 aa), Pdca_RS29655 (WP_085910668.1, 297 aa), Pdca_RS29815 (WP_085910640.1, 272 aa), Pdca_RS30490 (WP_232021746.1, 175 aa), Pdca_RS30520 (WP_085910532.1, 258 aa), Pdca_RS30530 (WP_085910530.1, 361 aa), Pdca_RS33050 (WP_085916710.1, 282 aa), Pdca_RS33485 (WP_085915025.1, 260 aa)
- CaiA, Acyl-CoA dehydrogenase (COG1960; EC 1.3.99.-): Pdca_RS00250 (WP_085914096.1, 402 aa), Pdca_RS00595 (WP_085916294.1, 398 aa), Pdca_RS01350 (WP_085911907.1, 382 aa), Pdca_RS03265 (WP_085916191.1, 400 aa), Pdca_RS05040 (WP_197719927.1, 554 aa), Pdca_RS05795 (WP_085911673.1, 400 aa), Pdca_RS06220 (WP_085911739.1, 390 aa), Pdca_RS06225 (WP_085911740.1, 362 aa), Pdca_RS07460 (WP_085916859.1, 414 aa), Pdca_RS07480 (WP_085916080.1, 383 aa), Pdca_RS10445 (WP_197719964.1, 182 aa), Pdca_RS10580 (WP_232021507.1, 435 aa), Pdca_RS10590 (WP_085916037.1, 419 aa), Pdca_RS10745 (WP_232021508.1, 354 aa), Pdca_RS11065 (WP_085914254.1, 389 aa), Pdca_RS11335 (WP_085914212.1, 396 aa), Pdca_RS12320 (WP_085914888.1, 385 aa), Pdca_RS12605 (WP_085911302.1, 384 aa), Pdca_RS12635 (WP_085911306.1, 405 aa), Pdca_RS13070 (WP_085911378.1, 578 aa), Pdca_RS13075 (WP_085911379.1, 605 aa), Pdca_RS13175 (WP_085911396.1, 431 aa), Pdca_RS13345 (WP_085911428.1, 392 aa), Pdca_RS13350 (WP_085911429.1, 386 aa), Pdca_RS14450 (WP_085914380.1, 355 aa), Pdca_RS14455 (WP_085914379.1, 387 aa), Pdca_RS14690 (WP_085912165.1, 383 aa), Pdca_RS16040 (WP_085913829.1, 392 aa), Pdca_RS16360 (WP_197719998.1, 399 aa), Pdca_RS16365 (WP_085912240.1, 336 aa), Pdca_RS17315 (WP_085911064.1, 401 aa), Pdca_RS18280 (WP_085911219.1, 386 aa), Pdca_RS18405 (WP_085916730.1, 428 aa), Pdca_RS18585 (WP_085912832.1, 409 aa), Pdca_RS18715 (WP_158092148.1, 380 aa), Pdca_RS18910 (WP_085912771.1, 395 aa), Pdca_RS19380 (WP_085915099.1, 370 aa), Pdca_RS19385 (WP_085915100.1, 436 aa), Pdca_RS19405 (WP_085915151.1, 412 aa), Pdca_RS19525 (WP_085915117.1, 384 aa), Pdca_RS19595 (WP_085915129.1, 388 aa), Pdca_RS19600 (WP_085915130.1, 353 aa), Pdca_RS19615 (WP_085915132.1, 395 aa), Pdca_RS20460 (WP_085913115.1, 381 aa), Pdca_RS22615 (WP_158092292.1, 413 aa), Pdca_RS24220 (WP_085913143.1, 389 aa), Pdca_RS24285 (WP_085913133.1, 382 aa), Pdca_RS24290 (WP_085913132.1, 406 aa), Pdca_RS24900 (WP_085915888.1, 393 aa), Pdca_RS24985 (WP_085915903.1, 383 aa), Pdca_RS26600 (WP_085910846.1, 606 aa), Pdca_RS27115 (WP_085910762.1, 369 aa), Pdca_RS27120 (WP_085910973.1, 411 aa), Pdca_RS27950 (WP_085914800.1, 384 aa), Pdca_RS29710 (WP_232021275.1, 382 aa), Pdca_RS29790 (WP_085910645.1, 382 aa), Pdca_RS29800 (WP_085910643.1, 390 aa), Pdca_RS29805 (WP_085910642.1, 390 aa), Pdca_RS30265 (WP_085910706.1, 405 aa), Pdca_RS30535 (WP_085910529.1, 385 aa), Pdca_RS30720 (WP_085910496.1, 340 aa), Pdca_RS31175 (WP_085910414.1, 430 aa), Pdca_RS31660 (WP_085913300.1, 390 aa), Pdca_RS31835 (WP_085913326.1, 661 aa), Pdca_RS32300 (WP_085915943.1, 386 aa), Pdca_RS32960 (WP_085916872.1, 390 aa), Pdca_RS33305 (WP_085915513.1, 612 aa), Pdca_RS37585 (WP_197719768.1, 175 aa)
- AcpP, Acyl carrier protein (COG0236): Pdca_RS10255 (WP_010231572.1, 80 aa), Pdca_RS13065 (WP_085911377.1, 99 aa), Pdca_RS13090 (WP_085911382.1, 557 aa), Pdca_RS17370 (WP_085911253.1, 1413 aa), Pdca_RS35795 (WP_158092045.1, 93 aa), Pdca_RS37655 (WP_085912933.1, 6904 aa)
Not found in this genome: FabA (COG0764)
